DUMP biosynthesis in Stenotrophomonas daejeonensis

Class: Pyrimidine metabolism. Proteins placed by automatic annotation (unreviewed entries).

Sub-pathway: dUMP from dCTP (dUTP route)
Step 1 of 2: dCTP deaminase (EC 3.5.4.13). Genes: dcd (ABB34_09385, A0A0R0DZ65)
  dCTP + H2O + H(+) = dUTP + NH4(+) [RHEA:22680]
Step 2 of 2: dUTP diphosphatase (EC 3.6.1.23). Genes: dut (ABB34_01610, A0A0R0EBY6)
  dUTP + H2O = dUMP + diphosphate + H(+) [RHEA:10248]
